L-alanine degradation via transaminase pathway in Lachancea dasiensis

Class: Amino-acid degradation. Proteins placed by automatic annotation (unreviewed entries).

Other members. Genes: LADA_0F03334G (A0A1G4JJ10)
